MapMan bin: RNA biosynthesis > RNA polymerase II-dependent transcription > transcription initiation > TFIIh basal transcription factor complex > CAK kinase module > scaffolding component TFB3
Species: Pisum sativum
Database: MapMan bin assignment (PLAZA 5.0)
Identifier: 15.3.3.5.2.3
Parent bin: RNA biosynthesis > RNA polymerase II-dependent transcription > transcription initiation > TFIIh basal transcription factor complex > CAK kinase module

Genes assigned to this bin (1):
- Psat1g057520
